3-deoxy-D-manno-octulosonate biosynthesis in Yoonia tamlensis

Class: Carbohydrate biosynthesis. Proteins placed by automatic annotation (unreviewed entries).

Sub-pathway: 3-deoxy-D-manno-octulosonate from D-ribulose 5-phosphate
Step 2 of 3: 3-deoxy-8-phosphooctulonate synthase (EC 2.5.1.55). Genes: kdsA (SAMN04488005_2347, A0A1I6GYM3)
  D-arabinose 5-phosphate + phosphoenolpyruvate + H2O = 3-deoxy-alpha-D-manno-2-octulosonate-8-phosphate + phosphate [RHEA:14053]
